L-lysine biosynthesis via AAA pathway in Thermomicrobium roseum DSM 5159

Class: Amino-acid biosynthesis. Proteins placed by automatic annotation (unreviewed entries).

Sub-pathway: L-lysine from L-alpha-aminoadipate (Thermus route)
Step 2 of 5: [amino-group carrier protein]-L-2-aminoadipate 6-kinase (EC 2.7.2.17). Genes: argB (trd_1516, B9KZP6)
  [amino-group carrier protein]-C-terminal-N-(1,4-dicarboxybutan-1-yl)-L-glutamine + ATP = [amino-group carrier protein]-C-terminal-N-(1-carboxy-5-phosphooxy-5-oxopentan-1-yl)-L-glutamine + ADP [RHEA:41944]

Not placed at a step:
Other members. Genes: trd_1515 (B9KZP5), trd_1520 (B9KZQ0)
